NAD(+) biosynthesis in Pseudomonas paraeruginosa

Class: Cofactor biosynthesis. Proteins placed by automatic annotation (unreviewed entries).

Sub-pathway: iminoaspartate from L-aspartate (oxidase route)
Step 1 of 1: L-aspartate oxidase (EC 1.4.3.16). Genes: nadB (CSB93_6116, A0A2R3J4Q3)
  L-aspartate + O2 = iminosuccinate + H2O2 [RHEA:25876]

Sub-pathway: nicotinate D-ribonucleotide from nicotinate
Step 1 of 1: nicotinate phosphoribosyltransferase (EC 6.3.4.21). Genes: pncB (CSB93_0478, A0A2R3ILG5), pncB (CSB93_6317, A0A2R3J042)
  5-phospho-alpha-D-ribose 1-diphosphate + nicotinate + ATP + H2O = nicotinate beta-D-ribonucleotide + ADP + phosphate + diphosphate [RHEA:36163]

Sub-pathway: deamido-NAD(+) from nicotinate D-ribonucleotide
Step 1 of 1: nicotinate-nucleotide adenylyltransferase (EC 2.7.7.18). Genes: nadD (CSB93_2249, A0A2R3J387)
  nicotinate beta-D-ribonucleotide + ATP + H(+) = deamido-NAD(+) + diphosphate [RHEA:22860]

Sub-pathway: NAD(+) from deamido-NAD(+) (ammonia route)
Step 1 of 1: NAD(+) synthase (EC 6.3.1.5). Genes: nadE (CSB93_0479, A0A2R3J3U1)
  deamido-NAD(+) + NH4(+) + ATP = AMP + diphosphate + NAD(+) + H(+) [RHEA:21188]

Sub-pathway: quinolinate from L-kynurenine
Step 2 of 3: kynureninase (EC 3.7.1.3). Genes: kynU (CSB93_4442, A0A2R3IWC6)
  L-kynurenine + H2O = anthranilate + L-alanine + H(+) [RHEA:16813]
  3-hydroxy-L-kynurenine + H2O = 3-hydroxyanthranilate + L-alanine + H(+) [RHEA:25143]

Sub-pathway: quinolinate from iminoaspartate
Step 1 of 1: quinolinate synthase (EC 2.5.1.72). Genes: nadA (CSB93_5696, A0A2R3J2P5)
  iminosuccinate + dihydroxyacetone phosphate = quinolinate + phosphate + 2 H2O + H(+) [RHEA:25888]

Not placed at a step:
Other members. Genes: nadC (CSB93_6472, A0A2R3ILQ5)
